O-Antigen nucleotide sugar biosynthesis - Thrips palmi (melon thrips)
KEGG pathway tpal00541
Organism: Thrips palmi (melon thrips) (Eukaryotes > Animals > Insects > other Insecta)
Derived from the reference map by orthology, which does not show that the pathway is active here.
Class: Metabolism > Glycan biosynthesis and metabolism

GDP-L-Fuc biosynthesis, GDP-Man => GDP-L-Fuc (module M01016, complete in this genome):
(1) GDP-mannose => GDP-4-dehydro-6-deoxy-D-mannose. GDP-mannose <=> GDP-4-dehydro-6-deoxy-D-mannose + H2O (R00888, EC 4.2.1.47). Catalysed by GDPmannose 4,6-dehydratase: Gmd (117639845).
(2) GDP-4-dehydro-6-deoxy-D-mannose => GDP-L-fucose. GDP-L-fucose + NADP+ <=> GDP-4-dehydro-6-deoxy-D-mannose + NADPH + H+ (R05692, EC 1.1.1.271). Catalysed by GDP-L-fucose synthase: Gmer (117641403).

CMP-Neu5Ac/Neu5Gc biosynthesis, animals, UDP-GlcNAc => CMP-Neu5Ac => CMP-Neu5Gc (module M00955, partly present):
(1) UDP-N-acetyl-alpha-D-glucosamine => N-Acetyl-D-mannosamine. Reaction R00414. No gene is listed for this step.
(2) N-Acetyl-D-mannosamine => N-Acetyl-D-mannosamine 6-phosphate. Reaction R02705. No gene is listed for this step.
(3) N-Acetyl-D-mannosamine 6-phosphate <=> N-Acetylneuraminate 9-phosphate. N-Acetylneuraminate 9-phosphate + Orthophosphate <=> N-Acetyl-D-mannosamine 6-phosphate + Phosphoenolpyruvate + H2O (R04435, EC 2.5.1.56, 2.5.1.57). Catalysed by sialic acid synthase: NANS (117647422).
(4) N-Acetylneuraminate 9-phosphate => N-Acetylneuraminate. N-Acetylneuraminate 9-phosphate + H2O <=> N-Acetylneuraminate + Orthophosphate (R01805, EC 3.1.3.29). Catalysed by N-acylneuraminate-9-phosphatase: 117640423.
(5) N-Acetylneuraminate <=> CMP-N-acetylneuraminate. CTP + N-Acetylneuraminate <=> Diphosphate + CMP-N-acetylneuraminate (R01117, EC 2.7.7.43). Catalysed by N-acylneuraminate/3-deoxy-D-glycero-D-galacto-nononate cytidylyltransferase: Csas (117649570).
(6) CMP-N-acetylneuraminate => CMP-N-glycoloylneuraminate. Reaction R01115. No gene is listed for this step.

Further reactions:
- UDP-glucose => UDP-glucuronate. UDP-glucose + H2O + 2 NAD+ <=> UDP-glucuronate + 2 NADH + 2 H+ (R00286, EC 1.1.1.22). Catalysed by UDPglucose 6-dehydrogenase: sgl (117640724), 117644858.
- D-Mannose 6-phosphate => 3-Deoxy-D-glycero-D-galacto-non-2-ulopyranosonate 9-phosphate. Phosphoenolpyruvate + D-Mannose 6-phosphate + H2O <=> 3-Deoxy-D-glycero-D-galacto-non-2-ulopyranosonate 9-phosphate + Orthophosphate (R11439, EC 2.5.1.132). Catalysed by sialic acid synthase: NANS.
- 3-Deoxy-D-glycero-D-galacto-non-2-ulopyranosonate => CMP-3-deoxy-D-glycero-D-galacto-non-2-ulopyranosonate. CTP + 3-Deoxy-D-glycero-D-galacto-non-2-ulopyranosonate <=> Diphosphate + CMP-3-deoxy-D-glycero-D-galacto-non-2-ulopyranosonate (R11441, EC 2.7.7.92). Catalysed by N-acylneuraminate/3-deoxy-D-glycero-D-galacto-nononate cytidylyltransferase: Csas.
- D-Mannose 1-phosphate <=> GDP-mannose. GTP + D-Mannose 1-phosphate <=> Diphosphate + GDP-mannose (R00885, EC 2.7.7.13). Catalysed by mannose-1-phosphate guanylyltransferase: Gmppb (117641795), Gmppa (117654332).
- N-Glycoloyl-neuraminate <=> CMP-N-glycoloylneuraminate. CTP + N-Glycoloyl-neuraminate <=> Diphosphate + CMP-N-glycoloylneuraminate (R04215, EC 2.7.7.43). Catalysed by N-acylneuraminate/3-deoxy-D-glycero-D-galacto-nononate cytidylyltransferase: Csas.
- Ferricytochrome b5 => Ferrocytochrome b5. NADH + 2 Ferricytochrome b5 <=> NAD+ + 2 Ferrocytochrome b5 + H+ (R00100, EC 1.6.2.2). Catalysed by cytochrome-b5 reductase: 117640822, 117641615, 117644275, 117654449.
- N-Acetylneuraminate => N-Acetyl-D-mannosamine. N-Acetylneuraminate <=> N-Acetyl-D-mannosamine + Pyruvate (R01811, EC 4.1.3.3). Catalysed by N-acetylneuraminate lyase: 117648032.
- D-Glucose 1-phosphate <=> UDP-glucose. UTP + D-Glucose 1-phosphate <=> Diphosphate + UDP-glucose (R00289, EC 2.7.7.9). Catalysed by UTP--glucose-1-phosphate uridylyltransferase: 117641449, UGP (117649767).
- N-Acetyl-alpha-D-glucosamine 1-phosphate => UDP-N-acetyl-alpha-D-glucosamine. UTP + N-Acetyl-alpha-D-glucosamine 1-phosphate <=> Diphosphate + UDP-N-acetyl-alpha-D-glucosamine (R00416, EC 2.7.7.23). Catalysed by UDP-N-acetylglucosamine/UDP-N-acetylgalactosamine diphosphorylase: 117642284, mmy (117652452).

Modules complete in this genome:
- GDP-L-Fuc biosynthesis, GDP-Man => GDP-L-Fuc (M01016)
